5-phospho-alpha-D-ribose 1-diphosphate biosynthesis in Halalkalibacter wakoensis JCM 9140

Class: Metabolic intermediate biosynthesis. Proteins placed by automatic annotation (unreviewed entries).

Sub-pathway: 5-phospho-alpha-D-ribose 1-diphosphate from D-ribose 5-phosphate (route I)
Step 1 of 1: ribose-phosphate diphosphokinase (EC 2.7.6.1). Genes: prs (JCM9140_3871, W4Q6W7)
  D-ribose 5-phosphate + ATP = 5-phospho-alpha-D-ribose 1-diphosphate + AMP + H(+) [RHEA:15609]

Not placed at a step:
Member: phosphopentomutase (EC 5.4.2.7). Genes: deoB (JCM9140_1450, W4Q184)
  alpha-D-ribose 1-phosphate = D-ribose 5-phosphate [RHEA:18793]
  2-deoxy-alpha-D-ribose 1-phosphate = 2-deoxy-D-ribose 5-phosphate [RHEA:27658]
